Organism: Calotropis gigantea
Source: CgiganteaCyc enzyme list, placed on PMN pathways by enzyme name (computationally predicted pathway/genome database)

Reaction steps:
1. (R)-lactate + H+ => methylglyoxal + H2O (EC 4.2.1.130)
   enzyme: glyoxalase, encoded by CAL_G009339, CAL_G015591

Genes (2): CAL_G009339, CAL_G015591

Pathway name: methylglyoxal degradation IX

Identifier: PWY-8458
Pathway class: Methylglyoxal Detoxification
Linked pathways: methylglyoxal -> L-threonine degradation III (to methylglyoxal)
Evidence in the reference record: experimental
